A KEGG organism pathway
Organism: Actinotignum schaalii (Prokaryotes > Bacteria > Actinomycetota > Actinotignum)
Derived from the reference map by orthology, which does not show that the pathway is active here.

Reactions
* Dolichyl phosphate D-mannose + [Protein]-L-serine => (Man)1 (Ser/Thr)1. Dolichyl phosphate D-mannose + [Protein]-L-serine <=> Dolichyl phosphate + G13027 (R07620, EC 2.4.1.109). Catalysed by dolichyl-phosphate-mannose-protein mannosyltransferase: FB03_04695.

This pathway is Mannose type O-glycan biosynthesis - Actinotignum schaalii.
KEGG pathway asg00515
Class: Metabolism > Glycan biosynthesis and metabolism
